Organism: Lotus japonicus
Source: MapMan bin assignment (MapMan store resource 543)

Genes assigned to this bin (3):
- lotjagi2g1v0268200
- lotjagi3g1v0556000
- lotjagi3g1v0072300

MapMan bin: Redox homeostasis > reactive carbonyl scavenging > oxylipin carbonyl degradation > plastidial oxoene reductase (ceQORH)
Identifier: 10.7.1.1
Parent bin: Redox homeostasis > reactive carbonyl scavenging > oxylipin carbonyl degradation
